# Phytohormone action > gibberellin > biosynthesis > ent-copalyl diphosphate synthase

Organism: Utricularia gibba
Source: MapMan bin assignment (PLAZA 5.0)

Genes assigned to this bin (3):
- unitig_26.g10150
- unitig_748.g8181
- unitig_748.g8182

Identifier: 11.6.1.1
Parent bin: Phytohormone action > gibberellin > biosynthesis
